Pathway: Alanine, aspartate and glutamate metabolism - Paraglaciecola psychrophila
KEGG pathway gps00250
Organism: Paraglaciecola psychrophila (Prokaryotes > Bacteria > other Gammaproteobacteria > Paraglaciecola)
The steps and any description are KEGG's general ones. This genome's genes are matched to them by orthology.
Class: Metabolism > Amino acid metabolism

## GABA (gamma-Aminobutyrate) shunt (module M00027, partly present)
1) L-Glutamate => 4-Aminobutanoate. L-Glutamate <=> 4-Aminobutanoate + CO2 (R00261, EC 4.1.1.15). Catalysed by glutamate decarboxylase: C427_0542.
2) 4-Aminobutanoate <=> Succinate semialdehyde. Reaction R01648 or R10178. No gene is listed for this step.
3) Succinate semialdehyde => Succinate. Succinate semialdehyde + NAD+ + H2O <=> Succinate + NADH + H+ (R00713, EC 1.2.1.16). Catalysed by succinate-semialdehyde dehydrogenase / glutarate-semialdehyde dehydrogenase: gabD (C427_4058). Alternatively: Succinate semialdehyde + NADP+ + H2O <=> Succinate + NADPH + H+ (R00714, EC 1.2.1.16, 1.2.1.79). Catalysed by succinate-semialdehyde dehydrogenase / glutarate-semialdehyde dehydrogenase: gabD.

## Further reactions
* L-Glutamate <=> Ammonia + 2-Oxoglutarate. L-Glutamate + NAD+ + H2O <=> 2-Oxoglutarate + Ammonia + NADH + H+ (R00243, EC 1.4.1.2). Catalysed by glutamate dehydrogenase: C427_2924.
* L-Glutamate <=> Ammonia + 2-Oxoglutarate. L-Glutamate + NADP+ + H2O <=> 2-Oxoglutarate + Ammonia + NADPH + H+ (R00248, EC 1.4.1.13, 1.4.1.4). Catalysed by glutamate dehydrogenase (NADP+): C427_1109; glutamate synthase (NADPH) large chain: C427_5104; glutamate synthase (NADPH) small chain: gltD (C427_5105).
* L-Glutamine + 2-Oxoglutarate => L-Glutamate. 2 L-Glutamate + NADP+ <=> L-Glutamine + 2-Oxoglutarate + NADPH + H+ (R00114, EC 1.4.1.13). Catalysed by glutamate synthase (NADPH) large chain: C427_5104; glutamate synthase (NADPH) small chain: gltD.
* L-Glutamate => L-Glutamine. ATP + L-Glutamate + Ammonia <=> ADP + Orthophosphate + L-Glutamine (R00253, EC 6.3.1.2). Catalysed by glutamine synthetase: C427_0133, C427_1345.
* L-Glutamine => Ammonia + L-Glutamate. L-Glutamine + H2O <=> L-Glutamate + Ammonia (R00256, EC 3.5.1.2, 6.3.5.5). Catalysed by glutaminase: C427_0050; carbamoyl-phosphate synthase large subunit: carB (C427_3152); carbamoyl-phosphate synthase small subunit: C427_3153.
* L-Glutamine => Carbamoyl phosphate. 2 ATP + L-Glutamine + HCO3- + H2O <=> 2 ADP + Orthophosphate + L-Glutamate + Carbamoyl phosphate (R00575, EC 6.3.5.5). Catalysed by carbamoyl-phosphate synthase large subunit: carB; carbamoyl-phosphate synthase small subunit: C427_3153.
* L-Glutamine => D-Glucosamine 6-phosphate. L-Glutamine + D-Fructose 6-phosphate <=> L-Glutamate + D-Glucosamine 6-phosphate (R00768, EC 2.6.1.16). Catalysed by glutamine---fructose-6-phosphate transaminase (isomerizing): C427_0581, C427_4378.
* L-Glutamine => 5-Phosphoribosylamine. 5-Phosphoribosylamine + Diphosphate + L-Glutamate <=> L-Glutamine + 5-Phospho-alpha-D-ribose 1-diphosphate + H2O (R01072, EC 2.4.2.14). Catalysed by amidophosphoribosyltransferase: C427_3331.
* (S)-1-Pyrroline-5-carboxylate <=> L-Glutamate. (S)-1-Pyrroline-5-carboxylate + NAD+ + 2 H2O <=> L-Glutamate + NADH + H+ (R00707, EC 1.2.1.88). Catalysed by RHH-type transcriptional regulator, proline utilization regulon repressor / proline dehydrogenase / delta 1-pyrroline-5-carboxylate dehydrogenase: C427_2282, C427_3163.
* (S)-1-Pyrroline-5-carboxylate <=> L-Glutamate. (S)-1-Pyrroline-5-carboxylate + NADP+ + 2 H2O <=> L-Glutamate + NADPH + H+ (R00708, EC 1.2.1.88). Catalysed by RHH-type transcriptional regulator, proline utilization regulon repressor / proline dehydrogenase / delta 1-pyrroline-5-carboxylate dehydrogenase: C427_2282, C427_3163.
* L-Alanine <=> Pyruvate. L-Alanine + 2-Oxoglutarate <=> Pyruvate + L-Glutamate (R00258, EC 2.6.1.2). Catalysed by alanine-synthesizing transaminase: C427_2819.
* Pyruvate => L-Alanine. L-Alanine + NAD+ + H2O <=> Pyruvate + Ammonia + NADH + H+ (R00396, EC 1.4.1.1). Catalysed by alanine dehydrogenase: ald (C427_2538).
* L-Alanine => Pyruvate. L-Alanine + Glyoxylate <=> Pyruvate + Glycine (R00369, EC 2.6.1.44). Catalysed by alanine-glyoxylate transaminase / serine-glyoxylate transaminase / serine-pyruvate transaminase: C427_1303, C427_2940.
* L-Aspartate <=> Oxaloacetate. L-Aspartate + 2-Oxoglutarate <=> Oxaloacetate + L-Glutamate (R00355, EC 2.6.1.1). Catalysed by aspartate aminotransferase: C427_2452.
* L-Aspartate => Oxaloacetate. L-Aspartate + H2O + Oxygen <=> Oxaloacetate + Ammonia + Hydrogen peroxide (R00357, EC 1.4.3.16). Catalysed by L-aspartate oxidase: C427_3825.
* L-Asparagine => L-Aspartate. L-Asparagine + H2O <=> L-Aspartate + Ammonia (R00485, EC 3.5.1.1). Catalysed by L-asparaginase: ansA (C427_3541).
* L-Aspartate <=> L-Asparagine. ATP + L-Aspartate + L-Glutamine + H2O <=> AMP + Diphosphate + L-Asparagine + L-Glutamate (R00578, EC 6.3.5.4). Catalysed by asparagine synthase (glutamine-hydrolysing): C427_1715, C427_3322, C427_4179.
* L-Aspartate => N6-(1,2-Dicarboxyethyl)-AMP. GTP + IMP + L-Aspartate <=> GDP + Orthophosphate + N6-(1,2-Dicarboxyethyl)-AMP (R01135, EC 6.3.4.4). Catalysed by adenylosuccinate synthase: C427_5381.
* N6-(1,2-Dicarboxyethyl)-AMP => Fumarate. N6-(1,2-Dicarboxyethyl)-AMP <=> Fumarate + AMP (R01083, EC 4.3.2.2). Catalysed by adenylosuccinate lyase: C427_1998.
* L-Aspartate => N-Carbamoyl-L-aspartate. Carbamoyl phosphate + L-Aspartate <=> Orthophosphate + N-Carbamoyl-L-aspartate (R01397, EC 2.1.3.2). Catalysed by aspartate carbamoyltransferase catalytic subunit: C427_0437.
* L-Aspartate => N-(L-Arginino)succinate. ATP + L-Citrulline + L-Aspartate <=> AMP + Diphosphate + N-(L-Arginino)succinate (R01954, EC 6.3.4.5). Catalysed by argininosuccinate synthase: C427_4546.
* N-(L-Arginino)succinate => Fumarate. N-(L-Arginino)succinate <=> Fumarate + L-Arginine (R01086, EC 4.3.2.1). Catalysed by argininosuccinate lyase: C427_4547.

## Compounds on the reference map, across all species
Ammonia; Pyruvate; L-Glutamate; 2-Oxoglutarate; Oxaloacetate; L-Alanine; Succinate; L-Aspartate; L-Glutamine; Fumarate; L-Asparagine; Citrate; Carbamoyl phosphate; Succinate semialdehyde; 4-Aminobutanoate; D-Glucosamine 6-phosphate; D-Aspartate; N-Carbamoyl-L-aspartate; 2-Oxoglutaramate; N-Acetyl-L-aspartate; 2-Oxosuccinamate; 5-Phosphoribosylamine; N-(L-Arginino)succinate; N6-(1,2-Dicarboxyethyl)-AMP; (S)-1-Pyrroline-5-carboxylate; N-Acetylaspartylglutamate; beta-Citryl-L-glutamate; N-Acetylaspartylglutamylglutamate

## Related pathways
* Glycolysis / Gluconeogenesis; Citrate cycle (TCA cycle); Arginine biosynthesis; Purine metabolism; Pyrimidine metabolism; Glycine, serine and threonine metabolism; Monobactam biosynthesis; Lysine biosynthesis; Arginine and proline metabolism; Histidine metabolism; beta-Alanine metabolism; Cyanoamino acid metabolism; D-Amino acid metabolism; Glutathione metabolism; Amino sugar and nucleotide sugar metabolism; Pyruvate metabolism; Glyoxylate and dicarboxylate metabolism; Butanoate metabolism; C5-Branched dibasic acid metabolism; Nicotinate and nicotinamide metabolism; Pantothenate and CoA biosynthesis; Porphyrin metabolism; Nitrogen metabolism
